Protein homeostasis > ubiquitin-proteasome system > ubiquitin-fold protein deconjugation > ubiquitin deconjugation > UBP deubiquitinase activities > deubiquitinase (UBP27)
Calamus simplicifolius, MapMan bin assignment (PLAZA 5.0)

Identifier: 19.2.3.1.1.12
Parent bin: Protein homeostasis > ubiquitin-proteasome system > ubiquitin-fold protein deconjugation > ubiquitin deconjugation > UBP deubiquitinase activities

Genes assigned to this bin (1):
- CALSI_Maker00021728
